Ubiquinone and other terpenoid-quinone biosynthesis - Colobus angolensis palliatus (Angola colobus)
KEGG pathway cang00130
Organism: Colobus angolensis palliatus (Angola colobus) (Eukaryotes > Animals > Mammals > Primates)
Projected from a reference pathway through KEGG orthologs, so not all of it need apply to this organism.
Class: Metabolism > Metabolism of cofactors and vitamins

Ubiquinone biosynthesis, eukaryotes, 4-hydroxybenzoate + polyprenyl-PP => ubiquinone (module M00128, complete in this genome)
1. 4-Hydroxybenzoate + all-trans-Polyprenyl diphosphate => 4-Hydroxy-3-polyprenylbenzoate. all-trans-Polyprenyl diphosphate + 4-Hydroxybenzoate <=> 4-Hydroxy-3-polyprenylbenzoate + Diphosphate (R05000, EC 2.5.1.39). Catalysed by 4-hydroxybenzoate polyprenyltransferase: COQ2 (105511608).
2. 4-Hydroxy-3-polyprenylbenzoate => 3,4-Dihydroxy-5-polyprenylbenzoate. 4-Hydroxy-3-polyprenylbenzoate + 2 Reduced [2Fe-2S] ferredoxin + Oxygen + 2 H+ <=> 3,4-Dihydroxy-5-polyprenylbenzoate + 2 Oxidized [2Fe-2S] ferredoxin + H2O (R08770, EC 1.14.15.45). Catalysed by 4-hydroxy-3-polyprenylbenzoate 5-hydroxylase / 2-methoxy-6-polyprenylphenol 4-hydroxylase: COQ6 (105517319).
3. 3,4-Dihydroxy-5-polyprenylbenzoate => 3-Methoxy-4-hydroxy-5-polyprenylbenzoate. 3,4-Dihydroxy-5-polyprenylbenzoate + S-Adenosyl-L-methionine <=> 3-Methoxy-4-hydroxy-5-polyprenylbenzoate + S-Adenosyl-L-homocysteine (R08771, EC 2.1.1.114). Catalysed by polyprenyldihydroxybenzoate methyltransferase / 3-demethylubiquinol 3-O-methyltransferase: COQ3 (105522065).
4. 3-Methoxy-4-hydroxy-5-polyprenylbenzoate => 2-Polyprenyl-6-methoxyphenol. 3-Methoxy-4-hydroxy-5-polyprenylbenzoate <=> 2-Polyprenyl-6-methoxyphenol + CO2 (R08772, EC 4.1.1.130). Catalysed by 4-hydroxy-3-methoxy-5-polyprenylbenzoate decarboxylase: COQ4 (105504164), 105517491.
5. 2-Polyprenyl-6-methoxyphenol => 2-Methoxy-6-all-trans-polyprenyl-1,4-benzoquinol. 2-Polyprenyl-6-methoxyphenol + 2 Reduced [2Fe-2S] ferredoxin + Oxygen + 2 H+ <=> 2-Methoxy-6-all-trans-polyprenyl-1,4-benzoquinol + 2 Oxidized [2Fe-2S] ferredoxin + H2O (R13426, EC 1.14.15.46). Catalysed by 4-hydroxy-3-polyprenylbenzoate 5-hydroxylase / 2-methoxy-6-polyprenylphenol 4-hydroxylase: COQ6.
6. 2-Methoxy-6-all-trans-polyprenyl-1,4-benzoquinol => 5-Methoxy-2-methyl-3-(all-trans-polyprenyl)benzene-1,4-diol. S-Adenosyl-L-methionine + 2-Methoxy-6-all-trans-polyprenyl-1,4-benzoquinol <=> S-Adenosyl-L-homocysteine + 5-Methoxy-2-methyl-3-(all-trans-polyprenyl)benzene-1,4-diol (R09737, EC 2.1.1.201). Catalysed by 2-methoxy-6-polyprenyl-1,4-benzoquinol methylase: COQ5 (105516400).
7. 5-Methoxy-2-methyl-3-(all-trans-polyprenyl)benzene-1,4-diol <=> 2-Polyprenyl-3-methyl-6-methoxy-1,4-benzoquinone. Reaction R13456. No gene is listed for this step.
8. 2-Polyprenyl-3-methyl-6-methoxy-1,4-benzoquinone => 2-Polyprenyl-3-methyl-5-hydroxy-6-methoxy-1,4-benzoquinone. 2-Polyprenyl-3-methyl-6-methoxy-1,4-benzoquinone + NADH + Oxygen <=> 2-Polyprenyl-3-methyl-5-hydroxy-6-methoxy-1,4-benzoquinone + NAD+ + H2O (R13408, EC 1.14.13.253). Catalysed by 3-demethoxyubiquinone 3-hydroxylase (NADH): COQ7 (105526551).
9. 2-Polyprenyl-3-methyl-5-hydroxy-6-methoxy-1,4-benzoquinone <=> Ubiquinone. 2-Polyprenyl-3-methyl-5-hydroxy-6-methoxy-1,4-benzoquinone + S-Adenosyl-L-methionine <=> Ubiquinone + S-Adenosyl-L-homocysteine (R08781, EC 2.1.1.64). Catalysed by polyprenyldihydroxybenzoate methyltransferase / 3-demethylubiquinol 3-O-methyltransferase: COQ3.

Further reactions
5-Methoxy-2-methyl-3-(all-trans-polyprenyl)benzene-1,4-diol => 3-Demethylubiquinol. 5-Methoxy-2-methyl-3-(all-trans-polyprenyl)benzene-1,4-diol + Reduced acceptor + Oxygen <=> 3-Demethylubiquinol + Acceptor + H2O (R12067, EC 1.14.99.60). Catalysed by 3-demethoxyubiquinol 3-hydroxylase: COQ7.
Phylloquinol => Vitamin K1 epoxide. Gla protein + Vitamin K1 epoxide + H2O <=> Gla protein precursor + Phylloquinol + CO2 + Oxygen (R05144, EC 4.1.1.90). Catalysed by vitamin K-dependent gamma-carboxylase: GGCX (105527602).
Vitamin K1 epoxide => Phylloquinone. Phylloquinone + Oxidized dithiothreitol + H2O <=> Vitamin K1 epoxide + Dithiothreitol (R03511, EC 1.17.4.4). Catalysed by vitamin-K-epoxide reductase (warfarin-sensitive): VKORC1 (105505703), VKORC1L1 (105518960).
Links 2-Polyprenyl-3-methyl-6-methoxy-1,4-benzoquinone and 2-Polyprenyl-3-methyl-5-hydroxy-6-methoxy-1,4-benzoquinone. 2-Polyprenyl-3-methyl-6-methoxy-1,4-benzoquinone + Reduced acceptor + Oxygen <=> 2-Polyprenyl-3-methyl-5-hydroxy-6-methoxy-1,4-benzoquinone + Acceptor + H2O (R08775, EC 1.14.13.-). Catalysed by 3-demethoxyubiquinol 3-hydroxylase: COQ7.
Menaquinol => 2,3-Epoxymenaquinone. 2,3-Epoxymenaquinone + Gla protein + H2O <=> Menaquinol + Gla protein precursor + CO2 + Oxygen (R09991, EC 4.1.1.90). Catalysed by vitamin K-dependent gamma-carboxylase: GGCX.
2,3-Epoxymenaquinone => Menaquinone. 2,3-Epoxymenaquinone + Dithiothreitol <=> Menaquinone + Oxidized dithiothreitol + H2O (R09992, EC 1.17.4.4). Catalysed by vitamin-K-epoxide reductase (warfarin-sensitive): VKORC1, VKORC1L1.
L-Tyrosine => 3-(4-Hydroxyphenyl)pyruvate. L-Tyrosine + 2-Oxoglutarate <=> 3-(4-Hydroxyphenyl)pyruvate + L-Glutamate (R00734, EC 2.6.1.5). Catalysed by tyrosine aminotransferase: TAT (105526022).
3-(4-Hydroxyphenyl)pyruvate => Homogentisate. 3-(4-Hydroxyphenyl)pyruvate + Oxygen <=> Homogentisate + CO2 (R02521, EC 1.13.11.27). Catalysed by 4-hydroxyphenylpyruvate dioxygenase: HPD (105516331).
2-Hexaprenyl-3-methyl-5-hydroxy-6-methoxy-1,4-benzoquinone => Ubiquinone. 2-Hexaprenyl-3-methyl-5-hydroxy-6-methoxy-1,4-benzoquinone + S-Adenosyl-L-methionine <=> Ubiquinone-6 + S-Adenosyl-L-homocysteine (R02175, EC 2.1.1.64). Catalysed by polyprenyldihydroxybenzoate methyltransferase / 3-demethylubiquinol 3-O-methyltransferase: COQ3.
S-Adenosyl-L-methionine + 3-Demethylubiquinone-9 <=> S-Adenosyl-L-homocysteine + Ubiquinone-9 (R07235, EC 2.1.1.64). Catalysed by polyprenyldihydroxybenzoate methyltransferase / 3-demethylubiquinol 3-O-methyltransferase: COQ3.
2-Polyprenyl-6-methoxyphenol + Oxygen <=> 2-Polyprenyl-6-methoxy-1,4-benzoquinone + H2O (R08773, EC 1.14.13.-). Catalysed by 4-hydroxy-3-polyprenylbenzoate 5-hydroxylase / 2-methoxy-6-polyprenylphenol 4-hydroxylase: COQ6.
2-Polyprenyl-6-methoxy-1,4-benzoquinone + S-Adenosyl-L-methionine <=> 2-Polyprenyl-3-methyl-6-methoxy-1,4-benzoquinone + S-Adenosyl-L-homocysteine (R08774). Catalysed by 2-methoxy-6-polyprenyl-1,4-benzoquinol methylase: COQ5.

Modules complete in this genome
Ubiquinone biosynthesis, eukaryotes, 4-hydroxybenzoate + polyprenyl-PP => ubiquinone (M00128)
